Organism: Halorubrum xinjiangense. Proteins placed by automatic annotation (unreviewed entries).

Member: purine-nucleoside phosphorylase (EC 2.4.2.1). Genes: SAMN04488067_101345 (A0A1G7HEM7)
  a purine D-ribonucleoside + phosphate = a purine nucleobase + alpha-D-ribose 1-phosphate [RHEA:19805]

Pathway: purine nucleoside salvage (purine metabolism) in Halorubrum xinjiangense.
